Cupriavidus necator H16

Carbohydrate-active enzymes of this genome, by CAZy family (locus or protein name [GenBank protein]).
Taxonomy ID: 381666
Lineage: cellular organisms; Bacteria; Pseudomonadati; Pseudomonadota; Betaproteobacteria; Burkholderiales; Burkholderiaceae; Cupriavidus; Cupriavidus necator
Glycoside Hydrolases (GH) in 29 proteins; GlycosylTransferases (GT) in 50 proteins; Carbohydrate Esterases (CE) in 6 proteins; Carbohydrate-Binding Modules (CBM) in 8 proteins

GH2 (1): OOOCML_19055 [XYJ62759.1]
GH3 (1): OOOCML_12920 (NagZ) [XYJ61564.1]
GH13 (3): OOOCML_26965 (TreS) [XYJ64322.1]; OOOCML_26960 (AmyA) [XYJ64321.1]; OOOCML_26995 (TreY) [XYJ64328.1]
GH15 (1): OOOCML_02155 (Sga1) [XYJ59470.1]
GH23 (7): OOOCML_13495 (MltE) [XYJ61678.1]; OOOCML_01260 (MltE) [XYJ59293.1]; OOOCML_05010 (MltE) [XYJ60031.1]; OOOCML_12520 (MltF) [XYJ61490.1]; OOOCML_03535 (MltF) [XYJ59742.1]; OOOCML_16395 (MltE) [XYJ62251.1]; OOOCML_14470 [XYJ61870.1]
GH37 (1): OOOCML_29655 (TreF) [XYJ64857.1]
GH73 (1): OOOCML_20350 (FlgJ) [XYJ63012.1]
GH77 (1): OOOCML_26980 (MalQ) [XYJ64325.1]
GH87 (1): OOOCML_09440 [XYJ60893.1]
GH102 (1): OOOCML_16755 (MltA) [XYJ62317.1]
GH103 (1): OOOCML_04070 (MltB) [XYJ59847.1]
GH104 (1): OOOCML_25720 [XYJ64075.1]
GH114 (1): OOOCML_17005 [XYJ62367.1]
GH166+CE21 (1): OOOCML_30200 [XYJ64966.1]
GH186 (2): OOOCML_27790 [XYJ64485.1]; OOOCML_25300 (MdoG) [XYJ63991.1]
GHnc (2): OOOCML_34115 [XYJ65742.1]; OOOCML_34105 [XYJ65740.1]
GT1 (1): OOOCML_00490 (YjiC) [XYJ59139.1]
GT2 (11): OOOCML_14650 [XYJ61905.1]; OOOCML_03645 (WcaA) [XYJ59764.1]; OOOCML_04560 (WcaA) [XYJ59945.1]; OOOCML_27475 (WcaA) [XYJ64422.1]; OOOCML_09405 [XYJ60886.1]; OOOCML_19175 (WcaE) [XYJ62783.1]; OOOCML_09410 [XYJ60887.1]; OOOCML_23000 (BcsA) [XYJ63534.1]; OOOCML_27375 (WcaA) [XYJ64402.1]; OOOCML_30015 (HpnB) [XYJ64929.1]; OOOCML_25305 (MdoH) [XYJ63992.1]
GT4 (13): OOOCML_30175 (PelF) [XYJ64961.1]; OOOCML_14670 [XYJ61909.1]; OOOCML_09415 [XYJ60888.1]; OOOCML_09420 [XYJ60889.1]; OOOCML_14665 [XYJ61908.1]; OOOCML_19100 [XYJ62768.1]; OOOCML_19120 [XYJ62772.1]; OOOCML_05200 (MgtA) [XYJ60067.1]; OOOCML_20490 (SenB) [XYJ63040.1]; OOOCML_14590 (RfaB) (fragment) [XYJ61893.1]; OOOCML_04555 (RfaB) [XYJ59944.1]; OOOCML_14615 [XYJ61898.1]; OOOCML_14625 [XYJ61900.1]
GT4+GT4 (1): OOOCML_14685 [XYJ61912.1]
GT9 (3): OOOCML_02820 (WaaF) [XYJ59599.1]; OOOCML_14600 (WaaC) [XYJ61895.1]; OOOCML_04575 (WaaC) [XYJ59948.1]
GT19 (1): OOOCML_10345 (LpxB) [XYJ61074.1]
GT20 (1): OOOCML_02160 (OtsA) [XYJ59471.1]
GT21 (1): OOOCML_30035 (HpnI) [XYJ64933.1]
GT25 (1): OOOCML_04565 [XYJ59946.1]
GT28 (1): OOOCML_16545 (MurG) [XYJ62280.1]
GT30 (1): OOOCML_14595 (WaaA) [XYJ61894.1]
GT35 (1): OOOCML_26985 (GlgP) [XYJ64326.1]
GT51 (7): OOOCML_18595 (PbpC) [XYJ62668.1]; OOOCML_17405 (MrcA) [XYJ62444.1]; OOOCML_29920 (MrcA) [XYJ64910.1]; OOOCML_29325 (MrcA) [XYJ64792.1]; OOOCML_03345 (MrcA) [XYJ59704.1]; OOOCML_15990 (MtgA) [XYJ62171.1]; OOOCML_29020 (MrcA) [XYJ64731.1]
GT83 (2): OOOCML_27360 (ArnT) [XYJ64399.1]; OOOCML_07185 [XYJ60455.1]
GT104 (1): OOOCML_12910 (EarP) [XYJ61562.1]
GT119 (2): OOOCML_16550 (FtsW) [XYJ62281.1]; OOOCML_00595 (RodA) [XYJ59160.1]
GT121 (2): OOOCML_14585 [XYJ61892.1]; OOOCML_02780 (RfaL) [XYJ59591.1]
CE4 (3): OOOCML_05090 [XYJ60046.1]; OOOCML_27510 (Cda1) [XYJ64429.1]; OOOCML_31575 [XYJ65240.1]
CE9 (1): OOOCML_01595 (NagA) [XYJ59359.1]
CE11 (1): OOOCML_16510 (LpxC) [XYJ62273.1]
CBM48+GH13 (3): OOOCML_26990 (TreZ) [XYJ64327.1]; OOOCML_26975 (GlgX) [XYJ64324.1]; OOOCML_26970 (GlgB) [XYJ64323.1]
CBM50 (5): OOOCML_12050 [XYJ61405.1]; OOOCML_18730 (XkdP) [XYJ62694.1]; OOOCML_05900 [XYJ60205.1]; OOOCML_05260 (LysM) [XYJ60079.1]; OOOCML_30160 (FecR) [XYJ64958.1]